# Lysosome - Macrotis lagotis (bilby)
KEGG pathway mlao04142
Organism: Macrotis lagotis (bilby) (Eukaryotes > Animals > Mammals > other Metatheria)
The steps and any description are KEGG's general ones. This genome's genes are matched to them by orthology.
Only part of this genome's gene assignments is listed here.
Class: Cellular Processes > Transport and catabolism

Genes:
- PIKFYVE (141491003): 1-phosphatidylinositol-3-phosphate 5-kinase [K00921; EC 2.7.1.150]
- 141520594: lysosomal acid lipase/cholesteryl ester hydrolase [K01052; EC 3.1.1.13]
- PPT1 (141508755): palmitoyl-protein thioesterase [K01074; EC 3.1.2.22]
- PPT2 (141523455): palmitoyl-protein thioesterase [K01074; EC 3.1.2.22]
- NAGPA (141495218): N-acetylglucosamine-1-phosphodiester alpha-N-acetylglucosaminidase [K01125; EC 3.1.4.45]
- GALNS (141498164): N-acetylgalactosamine-6-sulfatase [K01132; EC 3.1.6.4]
- ARSA (141515506): arylsulfatase A [K01134; EC 3.1.6.8]
- ARSB (141498575): arylsulfatase B [K01135; EC 3.1.6.12]
- GNS (141514999): N-acetylglucosamine-6-sulfatase [K01137; EC 3.1.6.14]
- DNASE2 (141500384): deoxyribonuclease II [K01158; EC 3.1.22.1]
- DNASE2B (141512682): deoxyribonuclease II [K01158; EC 3.1.22.1]
- NEU1 (141523476): sialidase-1 [K01186; EC 3.2.1.18]
- GLA (141497588): alpha-galactosidase [K01189; EC 3.2.1.22]
- MANBA (141517599): beta-mannosidase [K01192; EC 3.2.1.25]
- GUSB (141488881): beta-glucuronidase [K01195; EC 3.2.1.31]
- 141496527: hyaluronidase-like [K01197; EC 3.2.1.35]
- NAGA (141515468): alpha-N-acetylgalactosaminidase [K01204; EC 3.2.1.49]
- NAGLU (141513745): alpha-N-acetylglucosaminidase [K01205; EC 3.2.1.50]
- FUCA2 (141488045): alpha-L-fucosidase [K01206; EC 3.2.1.51]
- FUCA1 (141508987): alpha-L-fucosidase [K01206; EC 3.2.1.51]
- 141518187: L-iduronidase [K01217; EC 3.2.1.76]
- CTSC (141508446): cathepsin C [K01275; EC 3.4.14.1]
- TPP1 (141508655): tripeptidyl-peptidase I [K01279; EC 3.4.14.9]
- CTSB (141504480): cathepsin B [K01363; EC 3.4.22.1]
- CTSL (141497375): cathepsin L [K01365; EC 3.4.22.15]
- CTSH (141521456): cathepsin H [K01366; EC 3.4.22.16]
- CTSS (141488579): cathepsin S [K01368; EC 3.4.22.27]
- LGMN (141522212): legumain [K01369; EC 3.4.22.34]
- CTSK (141488581): cathepsin K [K01371; EC 3.4.22.38]
- CTSF (141518718): cathepsin F [K01373; EC 3.4.22.41]
- CTSE (141511138): cathepsin E [K01382; EC 3.4.23.34]
- AGA (141517659): N4-(beta-N-acetylglucosaminyl)-L-asparaginase [K01444; EC 3.5.1.26]
- SGSH (141514288): N-sulfoglucosamine sulfohydrolase [K01565; EC 3.10.1.1]
- ATP6V1H (141500492): V-type H+-transporting ATPase subunit H [K02144]
- ATP6V1A (141507135): V-type H+-transporting ATPase subunit A [K02145; EC 7.1.2.2]
- ATP6V0D1 (141499741): V-type H+-transporting ATPase subunit d [K02146]
- ATP6V0D2 (141501894): V-type H+-transporting ATPase subunit d [K02146]
- ATP6V1B1 (141494804): V-type H+-transporting ATPase subunit B [K02147]
- ATP6V1B2 (141504222): V-type H+-transporting ATPase subunit B [K02147]
- ATP6V1C1 (141497977): V-type H+-transporting ATPase subunit C [K02148]
- ATP6V1C2 (141504632): V-type H+-transporting ATPase subunit C [K02148]
- ATP6V1D (141522565): V-type H+-transporting ATPase subunit D [K02149]
- ATP6V1E1 (141493504): V-type H+-transporting ATPase subunit E [K02150]
- ATP6V1F (141492964): V-type H+-transporting ATPase subunit F [K02151]
- ATP6V1G1 (141505690): V-type H+-transporting ATPase subunit G [K02152]
- ATP6V1G3 (141512931): V-type H+-transporting ATPase subunit G [K02152]
- ATP6V1G2 (141523505): V-type H+-transporting ATPase subunit G [K02152]
- 141492767: V-type H+-transporting ATPase subunit e [K02153]
- ATP6V0E1 (141506013): V-type H+-transporting ATPase subunit e [K02153]
- ATP6V0A4 (141492886): V-type H+-transporting ATPase subunit a [K02154]
- ATP6V0A2 (141501466): V-type H+-transporting ATPase subunit a [K02154]
- ATP6V0A1 (141513736): V-type H+-transporting ATPase subunit a [K02154]
- TCIRG1 (141518669): V-type H+-transporting ATPase subunit a [K02154]
- ATP6V0C (141495745): V-type H+-transporting ATPase 16kDa proteolipid subunit [K02155]
- 141516579: V-type H+-transporting ATPase 16kDa proteolipid subunit [K02155]
- 141521213: V-type H+-transporting ATPase 16kDa proteolipid subunit [K02155]
- ATP6V0B (141512572): V-type H+-transporting ATPase 21kDa proteolipid subunit [K03661]
- ATP6AP1 (141496976): V-type H+-transporting ATPase S1 subunit [K03662]
- 141489606: ragulator complex protein LAMTOR3 [K04370]
- LAMTOR3 (141517267): ragulator complex protein LAMTOR3 [K04370]
- 141523511: ragulator complex protein LAMTOR3 [K04370]
- CLTA (141502729): clathrin light chain A [K04644]
- CLTB (141505969): clathrin light chain B [K04645]
- CLTCL1 (141501976): clathrin heavy chain [K04646]
- CLTC (141513597): clathrin heavy chain [K04646]
- MCOLN2 (141512672): mucolipin 2 [K04993]
- CLCN7 (141495618): chloride channel 7 [K05016]
- TLR3 (141517614): toll-like receptor 3 [K05401]
- TLR7 (141491464): toll-like receptor 7 [K05404]
- ABCA5 (141514158): ATP-binding cassette, subfamily A (ABC1), member 5 [K05648]
- PLA2G15 (141499187): lysophospholipase III [K06129; EC 3.1.1.5]
- CD63 (141515125): CD63 antigen [K06497]
- CD68 (141514577): CD68 antigen [K06501]
- LAMP1 (141491296): lysosomal-associated membrane protein 1/2 [K06528]
- IGF2R (141488150): insulin-like growth factor 2 receptor [K06564]
- MTOR (141509153): serine/threonine-protein kinase mTOR [K07203; EC 2.7.11.1]
- RPTOR (141514276): regulatory associated protein of mTOR [K07204]
- RAB7A (141496173): Ras-related protein Rab-7A [K07897; EC 3.6.5.2]
- ARL8B (141496288): ADP-ribosylation factor-like protein 8 [K07955]
- ARL8A (141512971): ADP-ribosylation factor-like protein 8 [K07955]
- SLC2A6 (141505188): MFS transporter, SP family, solute carrier family 2 (facilitated glucose transporter), member 6 [K08144]
- GNPTAB (141515271): UDP-N-acetylglucosamine-lysosomal-enzyme [K08239; EC 2.7.8.17]
- MLST8 (141495662): target of rapamycin complex subunit LST8 [K08266]
- 141501254: biogenesis of lysosome-related organelles complex 1 subunit 4 [K08366]
- STX17 (141495434): syntaxin 17 [K08491]
- VAMP8 (141495300): vesicle-associated membrane protein 8 [K08512]
- VAMP7 (141502453): vesicle-associated membrane protein 7 [K08515]
- 141517492: vesicle-associated membrane protein 7 [K08515]
- NAPSA (141493010): napsin-A [K08565; EC 3.4.23.-]
- CTSZ (141504947): cathepsin X [K08568; EC 3.4.18.1]
- TFE3 (141503023): transcription factor E3 [K09105]
- MITF (141496313): microphthalmia-associated transcription factor [K09455]
- GNPTG (141495613): N-acetylglucosamine-1-phosphate transferase, gamma subunit [K10087]
- M6PR (141493275): cation-dependent mannose-6-phosphate receptor [K10089]
- TLR9 (141496057): toll-like receptor 9 [K10161]
- TLR8 (141491465): toll-like receptor 8 [K10170]
- HGSNAT (141504213): heparan-alpha-glucosaminide N-acetyltransferase [K10532; EC 2.3.1.78]
- TELO2 (141495621): telomere length regulation protein [K11137]
- AP2A1 (141509860): AP-2 complex subunit alpha [K11824]
- AP2A2 (141518591): AP-2 complex subunit alpha [K11824]
- AP2B1 (141488660): AP-2 complex subunit beta-1 [K11825]
- AP2M1 (141489031): AP-2 complex subunit mu-1 [K11826]
- AP2S1 (141509566): AP-2 complex subunit sigma-1 [K11827]
- SLC17A5 (141523825): MFS transporter, ACS family, solute carrier family 17 (sodium-dependent inorganic phosphate cotransporter), member 5 [K12301]
- ENTPD4 (141494275): ectonucleoside triphosphate diphosphohydrolase 4 [K12305; EC 3.6.1.6]
- 141517411: major facilitator superfamily domain-containing protein 8-like isoform X1 [K12307]
- GLB1 (141492483): beta-galactosidase [K12309; EC 3.2.1.23]
- MAN2B1 (141500361): lysosomal alpha-mannosidase [K12311; EC 3.2.1.24]
- 141514291: LOW QUALITY PROTEIN: lysosomal alpha-glucosidase-like [K12316; EC 3.2.1.20]
- SLC11A1 (141490942): natural resistance-associated macrophage protein 1 [K12347]
- ASAH1 (141517327): acid ceramidase [K12348; EC 3.5.1.23]
- SMPD1 (141508645): sphingomyelin phosphodiesterase [K12350; EC 3.1.4.12]
- CLN6 (141521681): ceroid-lipofuscinosis neuronal protein 6 [K12359]
- CLN8 (141504500): ceroid-lipofuscinosis neuronal protein 8 [K12360]
- 141520993: hexosaminidase [K12373; EC 3.2.1.52]
- PSAP (141520878): saposin [K12382]
- SCARB2 (141517469): lysosome membrane protein 2 [K12384]
- 141497422: NPC intracellular cholesterol transporter 1 isoform X1 [K12385]
- 141497424: NPC intracellular cholesterol transporter 1-like [K12385]
- LAPTM4A (141493503): lysosomal-associated transmembrane protein [K12387]
- LAPTM4B (141497701): lysosomal-associated transmembrane protein [K12387]
- LAPTM5 (141508870): lysosomal-associated transmembrane protein [K12387]
- SORT1 (141488345): sortilin [K12388]
- CLN3 (141495716): battenin [K12389]
- CLN5 (141491182): ceroid-lipofuscinosis neuronal protein 5 [K12390]
- AP1G1 (141497243): AP-1 complex subunit gamma-1 [K12391]
- AP1G2 (141521870): AP-1 complex subunit gamma-1 [K12391]
- AP1B1 (141501877): AP-1 complex subunit beta-1 [K12392]
- AP1M2 (141500299): AP-1 complex subunit mu [K12393]
- AP1M1 (141500858): AP-1 complex subunit mu [K12393]
- AP1S2 (141491439): AP-1 complex subunit sigma 1/2 [K12394]
- 141512807: AP-1 complex subunit sigma 1/2 [K12394]
- AP1S1 (141514495): AP-1 complex subunit sigma 1/2 [K12394]
- AP1S3 (141490887): AP-1 complex subunit sigma-3 [K12395]
- AP3D1 (141501008): AP-3 complex subunit delta [K12396]
- AP3B1 (141500861): AP-3 complex subunit beta [K12397]
- AP3B2 (141521006): AP-3 complex subunit beta [K12397]
- 141504191: AP-3 complex subunit mu-2 isoform X1 [K12398]
- AP3S1 (141497071): AP-3 complex subunit sigma [K12399]
- AP3S2 (141521476): AP-3 complex subunit sigma [K12399]
- AP4E1 (141521788): AP-4 complex subunit epsilon-1 [K12400]
- AP4B1 (141488421): AP-4 complex subunit beta-1 [K12401]
- AP4M1 (141514454): AP-4 complex subunit mu-1 [K12402]
- AP4S1 (141522189): AP-4 complex subunit sigma-1 [K12403]
- GGA2 (141495189): ADP-ribosylation factor-binding protein GGA [K12404]
- GGA3 (141514100): ADP-ribosylation factor-binding protein GGA [K12404]
- GGA1 (141515374): ADP-ribosylation factor-binding protein GGA [K12404]
- CTSA (141505400): cathepsin A (carboxypeptidase C) [K13289; EC 3.4.16.5]
- 141505483: cathepsin A (carboxypeptidase C) [K13289; EC 3.4.16.5]
- NPC2 (141522357): Niemann-Pick C2 protein [K13443]
- TPCN2 (141518658): two pore calcium channel protein 2 [K14077]
- SLC36A1 (141506116): solute carrier family 36 (proton-coupled amino acid transporter) [K14209]
- SLC36A4 (141508117): solute carrier family 36 (proton-coupled amino acid transporter) [K14209]
- 141518385: solute carrier family 36 (proton-coupled amino acid transporter) [K14209]
- 141518388: solute carrier family 36 (proton-coupled amino acid transporter) [K14209]
- ACP5 (141500357): tartrate-resistant acid phosphatase type 5 [K14379; EC 3.1.3.2]
- ACP2 (141518515): lysosomal acid phosphatase [K14410; EC 3.1.3.2]
- SLC15A4 (141501411): solute carrier family 15 (peptide/histidine transporter), member 3/4 [K14638]
- SLC15A3 (141518951): solute carrier family 15 (peptide/histidine transporter), member 3/4 [K14638]
- SLC38A9 (141501675): solute carrier family 38 (sodium-coupled neutral amino acid transporter), member 9 [K14995]
- SLC29A2 (141518725): solute carrier family 29 (equilibrative nucleoside transporter), member 1/2/3 [K15014]
- SLC29A3 (141520870): solute carrier family 29 (equilibrative nucleoside transporter), member 1/2/3 [K15014]
- SLC29A1 (141523678): solute carrier family 29 (equilibrative nucleoside transporter), member 1/2/3 [K15014]
- AKT1S1 (141509857): proline-rich AKT1 substrate 1 [K16184]
- RRAGD (141487687): Ras-related GTP-binding protein C/D [K16186]
- RRAGC (141508733): Ras-related GTP-binding protein C/D [K16186]
- 141516283: biogenesis of lysosome-related organelles complex 1 subunit 2 [K16750]
- BLOC1S2 (141520781): biogenesis of lysosome-related organelles complex 1 subunit 2 [K16750]
- TPCN1 (141501637): two pore calcium channel protein 1 [K16896]
- VPS26B (141508031): vacuolar protein sorting-associated protein 26A/B [K18466]
- VPS26A (141520679): vacuolar protein sorting-associated protein 26A/B [K18466]
- VPS29 (141501564): vacuolar protein sorting-associated protein 29 [K18467]
- VPS35 (141505526): vacuolar protein sorting-associated protein 35 [K18468]
- AP5Z1 (141502332): AP-5 complex subunit zeta-1 [K19025]
- SPG11 (141522140): spatacsin [K19026]
- ZFYVE26 (141522549): zinc finger FYVE domain-containing protein 26 [K19027]
- LITAF (141495265): lipopolysaccharide-induced tumor necrosis factor-alpha factor [K19363]
- VPS13A (141495414): vacuolar protein sorting-associated protein 13A/C [K19525]
- VPS13C (141521590): vacuolar protein sorting-associated protein 13A/C [K19525]
- OSBPL1A (141502546): oxysterol-binding protein-related protein 1/2 [K20174]
- 141504975: oxysterol-binding protein-related protein 1/2 [K20174]
- VPS11 (141507512): vacuolar protein sorting-associated protein 11 [K20179]
- VPS16 (141518229): vacuolar protein sorting-associated protein 16 [K20180]
- VPS18 (141522050): vacuolar protein sorting-associated protein 18 [K20181]
- VPS33A (141501512): vacuolar protein sorting-associated protein 33A [K20182]
- VPS39 (141522082): Vam6/Vps39-like protein vacuolar protein sorting-associated protein 39 [K20183]
- VPS41 (141496642): vacuolar protein sorting-associated protein 41 [K20184]
- BLOC1S1 (141515128): biogenesis of lysosome-related organelles complex 1 subunit 1 [K20185]
- BLOC1S6 (141522167): biogenesis of lysosome-related organelles complex 1 subunit 6 [K20188]
- DTNBP1 (141502611): dysbindin [K20189]
- LAMTOR1 (141508576): ragulator complex protein LAMTOR1 [K20397]
- LAMTOR2 (141513447): ragulator complex protein LAMTOR2 [K20398]
- DEPTOR (141498358): DEP domain-containing mTOR-interacting protein [K20402]
- 141505005: DEP domain-containing mTOR-interacting protein [K20402]
- TTI1 (141505767): TELO2-interacting protein 1 [K20403]
- OSBP (141518988): oxysterol-binding protein 1 [K20456]
- OSBPL3 (141494378): oxysterol-binding protein-related protein 3/6/7 [K20463]
- OSBPL6 (141507702): oxysterol-binding protein-related protein 3/6/7 [K20463]
- OSBPL7 (141513876): oxysterol-binding protein-related protein 3/6/7 [K20463]
- OSBPL5 (141518635): oxysterol-binding protein-related protein 5 [K20464]
- KXD1 (141501083): KxDL motif-containing protein 1 [K20818]
- BORCS5 (141493354): BLOC-1 related complex subunit 5 [K20819]
- BORCS7 (141521342): BLOC-1 related complex subunit 7 [K20821]
- BORCS8 (141500753): BLOC-1 related complex subunit 8 [K20822]
- SLC11A2 (141514811): natural resistance-associated macrophage protein 2 [K21398]
- FIG4 (141487792): phosphatidylinositol 3,5-bisphosphate 5-phosphatase [K22913; EC 3.1.3.-]
- PLEKHM1 (141513989): pleckstrin homology domain-containing family M member 1 [K23282]
- DMXL1 (141497022): rabconnectin-3a [K24155]
- DMXL2 (141521786): rabconnectin-3a [K24155]
- ROGDI (141495215): protein rogdi [K24628]
- WDR7 (141502983): rabconnectin-3b [K24738]
- NCOA7 (141487922): nuclear receptor coactivator 7 [K25442]
- GPR155 (141507735): lysosomal cholesterol signaling protein [K28455]
